A KEGG organism pathway
Organism: Dactylosporangium roseum (Prokaryotes > Bacteria > Actinomycetota > Dactylosporangium)
The steps and any description are KEGG's general ones. This genome's genes are matched to them by orthology.
Only part of this genome's gene assignments is listed here.

Reaction sequence 1
Step 1: D-Glucose 1-phosphate => dTDP-glucose. dTTP + D-Glucose 1-phosphate <=> Diphosphate + dTDP-glucose (R02328, EC 2.7.7.24). Catalysed by glucose-1-phosphate thymidylyltransferase: rfbA (Drose_17425).
Step 2: dTDP-glucose => dTDP-4-oxo-6-deoxy-D-glucose. dTDP-glucose <=> dTDP-4-oxo-6-deoxy-D-glucose + H2O (R06513, EC 4.2.1.46). Catalysed by dTDP-glucose 4,6-dehydratase: rfbB (Drose_17420), rfbB (Drose_26035), Drose_37755.
Step 3: dTDP-4-oxo-6-deoxy-D-glucose <=> dTDP-4-dehydro-beta-L-rhamnose (R06514, EC 5.1.3.13). Catalysed by dTDP-4-dehydrorhamnose 3,5-epimerase: Drose_17435.
Step 4: dTDP-4-dehydro-beta-L-rhamnose => dTDP-L-rhamnose. dTDP-L-rhamnose + NADP+ <=> dTDP-4-dehydro-beta-L-rhamnose + NADPH + H+ (R02777, EC 1.1.1.133). Catalysed by dTDP-4-dehydrorhamnose reductase: rfbD (Drose_17415), Drose_20075.

Further reactions
* dTDP-6-deoxy-beta-L-talose <=> dTDP-L-rhamnose (R10279, EC 5.1.3.25). Catalysed by dTDP-L-rhamnose 4-epimerase: Drose_10075.

Name of this pathway: Polyketide sugar unit biosynthesis - Dactylosporangium roseum
KEGG pathway dros00523
Class: Metabolism > Metabolism of terpenoids and polyketides

Modules complete in this genome
* dTDP-L-Rha biosynthesis, Glc-1P => dTDP-L-Rha (M00793)
